CTP biosynthesis via de novo pathway in Hoylesella loescheii DSM 19665 = JCM 12249 = ATCC 15930

Class: Pyrimidine metabolism. Proteins placed by automatic annotation (unreviewed entries).

Sub-pathway: UDP from UMP (UMPK route)
Step 1 of 1: UMP kinase (EC 2.7.4.22). Genes: pyrH (HMPREF1991_01845, A0A069QH12)
  UMP + ATP = UDP + ADP [RHEA:24400]

Sub-pathway: CTP from UDP
Step 2 of 2: CTP synthase (glutamine hydrolyzing) (EC 6.3.4.2). Genes: pyrG (HMPREF1991_00129, A0A069QM68)
  UTP + L-glutamine + ATP + H2O = CTP + L-glutamate + ADP + phosphate + 2 H(+) [RHEA:26426]
  L-glutamine + H2O = L-glutamate + NH4(+) [RHEA:15889]
  UTP + NH4(+) + ATP = CTP + ADP + phosphate + 2 H(+) [RHEA:16597]
